Chromatin organisation > post-translational histone modification > histone deacetylation > SIRTUIN histone deacetylase
Beta vulgaris, MapMan bin assignment (PLAZA 5.0)

Identifier: 12.3.2.3
Parent bin: Chromatin organisation > post-translational histone modification > histone deacetylation

Genes assigned to this bin (3):
- EL10Ac4g07564
- EL10Ac4g09631
- EL10Ac9g22672
